Carbohydrate-active enzymes of one genome, by CAZy family (locus or protein name [GenBank protein]).
Glycoside Hydrolases (GH) in 52 proteins; GlycosylTransferases (GT) in 73 proteins; Polysaccharide Lyases (PL) in 1 proteins; Carbohydrate Esterases (CE) in 5 proteins; Carbohydrate-Binding Modules (CBM) in 9 proteins

GH1
  HR059_14330 [QKN15599.1]
GH2
  HR059_08845 [QKN16261.1]
  HR059_20005 [QKN16782.1]
GH3
  HR059_06560 (NagZ) [QKN14144.1]
GH4
  HR059_21360 [QKN17034.1]
  HR059_20070 [QKN16795.1]
  HR059_20045 [QKN16790.1]
GH13
  HR059_11735 [QKN15116.1]
  HR059_19520 [QKN16691.1]
  HR059_02200 [QKN16227.1]
  HR059_20410 [QKN16859.1]
GH16
  HR059_28370 (EglC) [QKN18317.1]
  HR059_22355 (ExsH) [QKN17216.1]
  HR059_22245 (ExoK) [QKN17196.1]
GH19
  HR059_09550 [QKN14701.1]
  HR059_25010 [QKN17703.1]
GH20
  HR059_23440 [QKN17419.1]
GH23
  HR059_06750 [QKN14180.1]
  HR059_10635 [QKN14904.1]
  HR059_04225 [QKN13701.1]
  HR059_10660 [QKN14909.1]
GH25
  HR059_10680 [QKN14913.1]
  HR059_24185 [QKN17564.1]
  HR059_03135 [QKN13498.1]
GH26
  HR059_17815 [QKN16357.1]
GH33
  HR059_19285 [QKN16645.1]
GH42
  HR059_22185 [QKN17184.1]
GH43+CBM91
  HR059_08810 [QKN14563.1]
GH51
  HR059_22390 [QKN17222.1]
GH63
  HR059_22175 [QKN17182.1]
GH102
  HR059_16400 [QKN15988.1]
GH103
  HR059_10685 [QKN14914.1]
  HR059_16235 [QKN15955.1]
  HR059_17590 [QKN16216.1]
  HR059_13920 [QKN15522.1]
GH104
  HR059_09340 (fragment) [QKN14665.1]
GH127
  HR059_20160 [QKN16811.1]
GH144
  HR059_11110 [QKN14998.1]
GH148
  HR059_21175 [QKN17002.1]
GH154
  HR059_24925 [QKN17688.1]
GH172
  HR059_18870 [QKN16563.1]
GH176
  HR059_19435 [QKN16674.1]
GHnc
  HR059_11260 [QKN15024.1]
  HR059_02095 [QKN16226.1]
  HR059_26715 [QKN18051.1]
  HR059_09305 [QKN14658.1]
GT1
  HR059_23715 [QKN17472.1]
  HR059_23725 [QKN17474.1]
GT2
  HR059_29800 (NodC) [QKN18581.1]
  HR059_04120 [QKN13682.1]
  HR059_21170 [QKN17001.1]
  HR059_22230 (ExoM) [QKN17193.1]
  HR059_20605 [QKN16896.1]
  HR059_23300 [QKN17394.1]
  HR059_24285 [QKN17582.1]
  HR059_24650 [QKN17641.1]
  HR059_22270 (ExoW) [QKN17200.1]
  HR059_17825 [QKN16359.1]
  HR059_18105 [QKN16414.1]
  HR059_23145 [QKN17365.1]
  HR059_22280 (ExoU) [QKN17202.1]
  HR059_22235 (ExoA) [QKN17194.1]
  HR059_22225 (ExoO) [QKN17192.1]
  HR059_23295 [QKN17393.1]
  HR059_02170 [QKN13312.1]
  HR059_09320 [QKN14661.1]
  HR059_06790 [QKN14188.1]
GT4
  HR059_23720 [QKN17473.1]
  HR059_24230 [QKN17572.1]
  HR059_21135 [QKN16997.1]
  HR059_18825 [QKN16555.1]
  HR059_23155 [QKN17367.1]
  HR059_24340 [QKN17589.1]
  HR059_24240 [QKN17574.1]
  HR059_21160 [QKN16999.1]
  HR059_23780 [QKN17485.1]
  HR059_05080 [QKN13867.1]
  HR059_23790 [QKN17487.1]
  HR059_06795 [QKN14189.1]
  HR059_23830 [QKN17494.1]
  HR059_22515 [QKN17247.1]
  HR059_05065 [QKN13864.1]
  HR059_24235 [QKN17573.1]
  HR059_06805 [QKN14191.1]
  HR059_23870 [QKN17502.1]
  HR059_23170 [QKN17370.1]
  HR059_06800 [QKN14190.1]
  HR059_19430 [QKN16673.1]
  HR059_23875 [QKN17503.1]
  HR059_23120 [QKN17360.1]
GT5
  HR059_14105 (GlgA) [QKN15556.1]
  HR059_20755 (GlgA) [QKN16926.1]
GT8
  HR059_24275 [QKN17580.1]
  HR059_13550 [QKN15452.1]
GT19
  HR059_06465 (LpxB) [QKN14125.1]
GT20
  HR059_26090 (OtsA) [QKN17949.1]
GT28
  HR059_10575 (MurG) [QKN14893.1]
GT30
  HR059_02835 (WaaA) [QKN13439.1]
GT35
  HR059_14090 [QKN15553.1]
GT45+GT2
  HR059_24655 [QKN17642.1]
GT51
  HR059_31625 [QKN18874.1]
  HR059_27590 [QKN18184.1]
  HR059_05555 [QKN13953.1]
  HR059_23565 (PbpC) [QKN17443.1]
  HR059_03965 [QKN13651.1]
  HR059_17275 [QKN16156.1]
  HR059_16000 (MtgA) [QKN15909.1]
GT73
  HR059_24785 [QKN17664.1]
GT83
  HR059_04115 [QKN13681.1]
  HR059_24775 [QKN17662.1]
GT84+GH189+GH94
  HR059_16075 [QKN15924.1]
GT107
  HR059_24625 [QKN17636.1]
  HR059_24680 [QKN17646.1]
GT119
  HR059_10580 (FtsW) [QKN14894.1]
GTnc
  HR059_02980 [QKN13467.1]
  HR059_18830 [QKN16556.1]
  HR059_24800 [QKN17667.1]
  HR059_24245 [QKN17575.1]
PL1
  HR059_23845 [QKN17497.1]
CE4
  HR059_21835 (PuuE) [QKN17120.1]
  HR059_23630 (PuuE) [QKN17456.1]
  HR059_29795 (NodB) [QKN18580.1]
CE9
  HR059_17385 (NagA) [QKN16178.1]
CE11
  HR059_10530 [QKN14884.1]
CBM48+GH13
  HR059_21435 (GlgX) [QKN17049.1]
  HR059_21430 (TreZ) [QKN17048.1]
  HR059_14095 (GlgB) [QKN15554.1]
  HR059_14115 (GlgX) [QKN15558.1]
CBM50
  HR059_16585 (LysM) [QKN16025.1]
  HR059_13830 [QKN15504.1]
  HR059_04520 [QKN13757.1]
CBM50+CBM50
  HR059_06615 [QKN14154.1]

This is Sinorhizobium meliloti WSM1022.